Organism: Paenibacillus algorifonticola. Proteins placed by automatic annotation (unreviewed entries).

Sub-pathway: L-leucine from 3-methyl-2-oxobutanoate
Step 1 of 4: 2-isopropylmalate synthase (EC 2.3.3.13). Genes: leuA (SAMN04487969_11420, A0A1I2G0C7)
  3-methyl-2-oxobutanoate + acetyl-CoA + H2O = (2S)-2-isopropylmalate + CoA + H(+) [RHEA:21524]
Step 2 of 4: 3-isopropylmalate dehydratase (EC 4.2.1.33). Genes: leuD (SAMN04487969_104313, A0A1I2C6V2), leuC (SAMN04487969_104314, A0A1I2C6V4)
  (2R,3S)-3-isopropylmalate = (2S)-2-isopropylmalate [RHEA:32287]
Step 3 of 4: 3-isopropylmalate dehydrogenase (EC 1.1.1.85). Genes: leuB (SAMN04487969_11421, A0A1I2G1C0)
  (2R,3S)-3-isopropylmalate + NAD(+) = 4-methyl-2-oxopentanoate + CO2 + NADH [RHEA:32271]
Step 4 of 4: branched-chain-amino-acid transaminase (EC 2.6.1.42). Genes: SAMN04487969_104285 (A0A1I2C5V3)
  L-leucine + 2-oxoglutarate = 4-methyl-2-oxopentanoate + L-glutamate [RHEA:18321]
  L-valine + 2-oxoglutarate = 3-methyl-2-oxobutanoate + L-glutamate [RHEA:24813]
  L-isoleucine + 2-oxoglutarate = (S)-3-methyl-2-oxopentanoate + L-glutamate [RHEA:24801]

Not placed at a step:
Other members. Genes: SAMN04487969_110114 (A0A1I2EWB3)

Pathway: L-leucine biosynthesis (amino-acid biosynthesis) in Paenibacillus algorifonticola.
